Organism: Brachybacterium phenoliresistens. Proteins placed by automatic annotation (unreviewed entries).

Member: glucuronate isomerase (EC 5.3.1.12). Genes: BF93_01130 (Z9JS15), BF93_10615 (Z9JUQ9)
  D-glucuronate = D-fructuronate [RHEA:13049]

Pathway: pentose and glucuronate interconversion (carbohydrate metabolism) in Brachybacterium phenoliresistens.
